# Phenylalanine metabolism - Ensifer adhaerens OV14
KEGG pathway ead00360
Organism: Ensifer adhaerens OV14 (Prokaryotes > Bacteria > Alphaproteobacteria > Ensifer)
The steps and any description are KEGG's general ones. This genome's genes are matched to them by orthology.
Class: Metabolism > Amino acid metabolism

[Reactions]
* trans-Cinnamate => cis-3-(3-Carboxyethenyl)-3,5-cyclohexadiene-1,2-diol. trans-Cinnamate + Oxygen + NADH + H+ <=> cis-3-(3-Carboxyethenyl)-3,5-cyclohexadiene-1,2-diol + NAD+ (R06783, EC 1.14.12.19). Catalysed by 3-phenylpropionate/trans-cinnamate dioxygenase ferredoxin reductase component: OV14_a0851, OV14_1720; 3-phenylpropionate/trans-cinnamate dioxygenase ferredoxin component: OV14_a0852.
* trans-3-Hydroxycinnamate => trans-2,3-Dihydroxycinnamate. trans-3-Hydroxycinnamate + Oxygen + NADH + H+ <=> trans-2,3-Dihydroxycinnamate + H2O + NAD+ (R06787, EC 1.14.13.127). Catalysed by 3-(3-hydroxy-phenyl)propionate hydroxylase: OV14_a0025.
* 5-Carboxy-2-pentenoyl-CoA => (3S)-3-Hydroxyadipyl-CoA. 5-Carboxy-2-pentenoyl-CoA + H2O <=> (3S)-3-Hydroxyadipyl-CoA (R06942, EC 4.2.1.17). Catalysed by enoyl-CoA hydratase: OV14_1277.
* (3S)-3-Hydroxyadipyl-CoA => 3-Oxoadipyl-CoA. (3S)-3-Hydroxyadipyl-CoA + NAD+ <=> 3-Oxoadipyl-CoA + NADH + H+ (R06941, EC 1.1.1.157). Catalysed by 3-hydroxybutyryl-CoA dehydrogenase: hbdA (OV14_0106).
* 3-(3-Hydroxyphenyl)propanoic acid => 3-(2,3-Dihydroxyphenyl)propanoate. 3-(3-Hydroxyphenyl)propanoic acid + Oxygen + NADH + H+ <=> 3-(2,3-Dihydroxyphenyl)propanoate + H2O + NAD+ (R06786, EC 1.14.13.127). Catalysed by 3-(3-hydroxy-phenyl)propionate hydroxylase: OV14_a0025.
* Phenylpropanoate => cis-3-(Carboxy-ethyl)-3,5-cyclo-hexadiene-1,2-diol. Phenylpropanoate + Oxygen + NADH + H+ <=> cis-3-(Carboxy-ethyl)-3,5-cyclo-hexadiene-1,2-diol + NAD+ (R06782, EC 1.14.12.19). Catalysed by 3-phenylpropionate/trans-cinnamate dioxygenase ferredoxin reductase component: OV14_a0851, OV14_1720; 3-phenylpropionate/trans-cinnamate dioxygenase ferredoxin component: OV14_a0852.
* Phenylpyruvate <=> L-Phenylalanine. L-Phenylalanine + 2-Oxoglutarate <=> Phenylpyruvate + L-Glutamate (R00694, EC 2.6.1.1, 2.6.1.57, 2.6.1.9). Catalysed by aspartate aminotransferase: aatA1 (OV14_b0968), aatA3 (OV14_3773), attA1 (OV14_0816); histidinol-phosphate aminotransferase: hisC2 (OV14_0794), hisC1 (OV14_a1769), hisC1 (OV14_0124), OV14_2075; aromatic-amino-acid transaminase: OV14_1191.
* D-Phenylalanine => Phenylpyruvate. D-Phenylalanine + H2O + Quinone <=> Phenylpyruvate + Ammonia + Hydroquinone (R01374, EC 1.4.5.1). Catalysed by D-amino-acid dehydrogenase: dadA (OV14_a0054), OV14_b0575.
* Phenylpyruvate => 2-Hydroxyphenylacetate. Phenylpyruvate + Oxygen <=> 2-Hydroxyphenylacetate + CO2 (R01372, EC 1.13.11.27). Catalysed by 4-hydroxyphenylpyruvate dioxygenase: OV14_0471.
* Phenylacetaldehyde <=> Phenylacetic acid. Phenylacetaldehyde + NAD+ + H2O <=> Phenylacetic acid + NADH + H+ (R02536, EC 1.2.1.39). Catalysed by phenylacetaldehyde dehydrogenase: OV14_b0283, dhaS (OV14_a1768).
* D-Phenylalanine <=> Phenylpyruvate. D-Phenylalanine + 2-Oxoglutarate <=> Phenylpyruvate + D-Glutamate (R01582, EC 2.6.1.21). Catalysed by D-alanine transaminase: OV14_a0195, OV14_2537.
* 2-Phenylacetamide => Phenylacetic acid. 2-Phenylacetamide + H2O <=> Phenylacetic acid + Ammonia (R02540, EC 3.5.1.4). Catalysed by amidase: gatA (OV14_c0075), gatA (OV14_b0250), OV14_a1781.
* L-Phenylalanine => N-Acetyl-L-phenylalanine. Acetyl-CoA + L-Phenylalanine <=> CoA + N-Acetyl-L-phenylalanine (R00693, EC 2.3.1.53). Catalysed by L-phenylalanine/L-methionine N-acetyltransferase: OV14_1273.
* L-Phenylalanine => 2-Phenylacetamide. L-Phenylalanine + Oxygen <=> 2-Phenylacetamide + CO2 (R00698, EC 1.11.1.21). Catalysed by catalase-peroxidase: OV14_b0543.
* L-Phenylalanine => Phenethylamine. L-Phenylalanine <=> Phenethylamine + CO2 (R00699, EC 4.1.1.28). Catalysed by aromatic-L-amino-acid/L-tryptophan decarboxylase: OV14_a0068.
